Glycogen biosynthesis in Streptomyces tateyamensis

Class: Glycan biosynthesis. Proteins placed by automatic annotation (unreviewed entries).

Member: maltokinase (EC 2.7.1.175). Genes: C7C46_16405 (A0A2V4N3I5), C7C46_05410 (A0A2V4NYS6)
  D-maltose + ATP = alpha-maltose 1-phosphate + ADP + H(+) [RHEA:31915]
Other members. Genes: glgB (C7C46_16410, A0A2V4N331), glgB (C7C46_05405, A0A2V4NYQ0)
